Pathway: Glycerolipid metabolism - Clostridium pasteurianum DSM 525 = ATCC 6013
KEGG pathway cpae00561
Organism: Clostridium pasteurianum DSM 525 = ATCC 6013 (Prokaryotes > Bacteria > Clostridia > Clostridium)
Projected from a reference pathway through KEGG orthologs, so not all of it need apply to this organism.
Class: Metabolism > Lipid metabolism

[Reactions]
- 1-Acyl-sn-glycerol 3-phosphate => Phosphatidate. Phosphatidate + CoA <=> 1-Acyl-sn-glycerol 3-phosphate + Acyl-CoA (R02241, EC 2.3.1.51). Catalysed by 1-acyl-sn-glycerol-3-phosphate acyltransferase: CPAST_c13270, plsC (CPAST_c14660).
- 1,2-Diacyl-sn-glycerol => Phosphatidate. ATP + 1,2-Diacyl-sn-glycerol <=> ADP + Phosphatidate (R02240, EC 2.7.1.107). Catalysed by diacylglycerol kinase (ATP): CPAST_c22990.
- 1,2-Diacyl-sn-glycerol => 3-D-Glucosyl-1,2-diacylglycerol. UDP-glucose + 1,2-Diacyl-sn-glycerol <=> UDP + 3-D-Glucosyl-1,2-diacylglycerol (R02689, EC 2.4.1.315). Catalysed by processive 1,2-diacylglycerol beta-glucosyltransferase: ugtP1 (CPAST_c02520), ugtP2 (CPAST_c32970).
- 3-D-Glucosyl-1,2-diacylglycerol => Diglucosyldiacylglycerol. 3-D-Glucosyl-1,2-diacylglycerol + UDP-glucose <=> Diglucosyldiacylglycerol + UDP (R04377, EC 2.4.1.315). Catalysed by processive 1,2-diacylglycerol beta-glucosyltransferase: ugtP1, ugtP2.
- Diglucosyldiacylglycerol => Glycerophosphoglycoglycerolipid. Phosphatidylglycerol + Diglucosyldiacylglycerol <=> 1,2-Diacyl-sn-glycerol + Glycerophosphoglycoglycerolipid (R05081, EC 2.7.8.20). Catalysed by lipoteichoic acid synthase: ltaS2 (CPAST_c22640).
- Digalactosyl-diacylglycerol => 1,2-Diacyl-3-beta-D-galactosyl-sn-glycerol. Digalactosyl-diacylglycerol + H2O <=> 1,2-Diacyl-3-beta-D-galactosyl-sn-glycerol + D-Galactose (R04470, EC 3.2.1.22). Catalysed by alpha-galactosidase: agaR (CPAST_c05510).
- alpha-Kojibiosyldiacylglycerol => Glycerophosphoglycoglycerolipid. Phosphatidylglycerol + alpha-Kojibiosyldiacylglycerol <=> 1,2-Diacyl-sn-glycerol + Glycerophosphoglycoglycerolipid (R10849, EC 2.7.8.20). Catalysed by lipoteichoic acid synthase: ltaS2.
- Glycerol <=> Glycerone. Glycerol + NAD+ <=> Glycerone + NADH + H+ (R01034, EC 1.1.1.6). Catalysed by glycerol dehydrogenase: dhaD1 (CPAST_c12150), dhaD2 (CPAST_c38340).
- D-Glyceraldehyde <=> D-Glycerate. D-Glyceraldehyde + NAD+ + H2O <=> D-Glycerate + NADH + H+ (R01752, EC 1.2.1.3). Catalysed by aldehyde dehydrogenase (NAD+): aldA (CPAST_c23760).
- D-Glycerate => 2-Phospho-D-glycerate. D-Glycerate + ATP <=> 2-Phospho-D-glycerate + ADP (R08572, EC 2.7.1.165). Catalysed by glycerate 2-kinase: glxK (CPAST_c29620).
- Glycerol => 3-Hydroxypropanal. Glycerol <=> 3-Hydroxypropanal + H2O (R01047, EC 4.2.1.30). Catalysed by glycerol dehydratase large subunit: dhaB (CPAST_c22810); glycerol dehydratase medium subunit: pduD (CPAST_c22800); glycerol dehydratase small subunit: pduE (CPAST_c22790).
- 3-Hydroxypropanal => Propane-1,3-diol. Propane-1,3-diol + NAD+ <=> 3-Hydroxypropanal + NADH + H+ (R03119, EC 1.1.1.202). Catalysed by 1,3-propanediol dehydrogenase: dhaT2 (CPAST_c22740).
- Acyl-[acyl-carrier protein] => Acyl phosphate. Acyl-[acyl-carrier protein] + Orthophosphate <=> Acyl phosphate + Acyl-carrier protein (R12240, EC 2.3.1.274). Catalysed by phosphate acyltransferase: plsX (CPAST_c20790).

[Compounds on the reference map, across all species]
UDP-glucose; Acyl-CoA; sn-Glycerol 3-phosphate; D-Glucose 1-phosphate; Glycerone phosphate; Glycerol; Fatty acid; Acyl-[acyl-carrier protein]; Glycerone; 3-Phospho-D-glycerate; D-Glycerate; Phosphatidate; Triacylglycerol; D-Glyceraldehyde; 2-Phospho-D-glycerate; 1,2-Diacyl-sn-glycerol; 1-Acyl-sn-glycerol 3-phosphate; 3-Hydroxypropanal; 1-Acylglycerol; Acyl phosphate; Propane-1,3-diol; 1,2-Diacyl-3-beta-D-galactosyl-sn-glycerol; 3-D-Glucosyl-1,2-diacylglycerol; 2-Acyl-3-O-(beta-D-galactosyl)-sn-glycerol; 1,2-Diacyl-3-[3-(alpha-D-N-acetylneuraminyl)-beta-D-galactosyl]-sn-glycerol; 3-beta-D-Galactosyl-sn-glycerol; Digalactosyl-diacylglycerol; Acyl1-monogalactosyl-diacylglycerol; Diglucosyldiacylglycerol; Glycerophosphoglycoglycerolipid; Lipoteichoic acid; 1,2-Diacyl-3-alpha-D-glucosyl-sn-glycerol; alpha-Kojibiosyldiacylglycerol; UDP-6-sulfoquinovose; Sulfoquinovosyldiacylglycerol; Glycerophosphoglycoglycerolipid; Lipoteichoic acid; 1,2-Diacyl-3-O-[beta-D-galactosyl-(1->6)-beta-D-galactosyl]-sn-glycerol

[Related pathways]
- Glycolysis / Gluconeogenesis; Fatty acid degradation; Glycerophospholipid metabolism
